A KEGG organism pathway
Organism: Mesorhizobium opportunistum (Prokaryotes > Bacteria > Alphaproteobacteria > Mesorhizobium)
The steps and any description are KEGG's general ones. This genome's genes are matched to them by orthology.

Interactions and regulation (reference wiring, genes placed by orthology):
- Mesop_4834 [iscS]/Mesop_6407 [iscS] activates Mesop_4571 [TST].
- Mesop_4834 [iscS]/Mesop_6407 [iscS] activates Mesop_1550 [tusA].
- Mesop_3074 [moaD]/Mesop_5205 [moaD] activates Mesop_5204 [MOCS2B].

Genes:
- Mesop_4834: aminotransferase class V [K04487; EC 2.8.1.7]
- Mesop_6407: cysteine desulfurase NifS [K04487; EC 2.8.1.7]
- Mesop_4571: Rhodanese domain protein [K01011; EC 2.8.1.1, 2.8.1.2]
- Mesop_1550: SirA family protein [K04085; EC 2.8.1.-]
- Mesop_2178: tRNA(5-methylaminomethyl-2-thiouridylate)-methyl transferase [K00566; EC 2.8.1.13]
- Mesop_5204: molybdopterin biosynthesis MoaE protein [K03635; EC 2.8.1.12]
- Mesop_4465: molybdenum cofactor biosynthesis protein A [K03639; EC 4.1.99.22]
- Mesop_3074: conserved hypothetical protein [K03636]
- Mesop_5205: molybdopterin converting factor, subunit 1 [K03636]
- Mesop_4282: molybdenum cofactor biosynthesis protein C [K03637; EC 4.6.1.17]
- Mesop_5668: molybdenum cofactor biosynthesis protein B [K03638; EC 2.7.7.75]

Name of this pathway: Sulfur relay system - Mesorhizobium opportunistum
KEGG pathway mop04122
Class: Genetic Information Processing > Folding, sorting and degradation

Ubiquitin and ubiquitin-like proteins (Ubls) are signalling messengers that control many cellular functions, such as cell proliferation, apoptosis, and DNA repair. It is suggested that Ub-protein modification evolved from prokaryotic sulfurtransfer systems. Molybdenum cofactor (Moco) and thiamin are sulfur-containing cofactors whose biosynthesis includes a key sulfur transfer step that uses unique sulfur carrier proteins, MoaD and ThiS. Ubiquitin, MoaD, and ThiS are all structurally related proteins whose C-termini are activated through adenylation by homologous E1-like enzymes. s2T biosynthesis may share similar chemistry with Moco and thiamin synthesis. In Saccharomyces cerevisiae, Urm1 and Uba4 function as part of a ubl protein conjugation system, though they have sequence homology to bacterial sulfur-transfer enzymes and the ability to function in sulfur transfer.
